Organism: Cribrihabitans marinus. Proteins placed by automatic annotation (unreviewed entries).

Member. Genes: SAMN05444007_102137 (A0A1H6SM28)
  apo-[peptidyl-carrier protein] + CoA = holo-[peptidyl-carrier protein] + adenosine 3',5'-bisphosphate + H(+) [RHEA:46228]
  apo-[aryl-carrier protein] + CoA = holo-[aryl-carrier protein] + adenosine 3',5'-bisphosphate + H(+) [RHEA:48404]

Pathway: enterobactin biosynthesis (siderophore biosynthesis) in Cribrihabitans marinus.
